Biotin biosynthesis in Nitrosococcus wardiae

Class: Cofactor biosynthesis. Proteins placed by automatic annotation (unreviewed entries).

Sub-pathway: 7,8-diaminononanoate from 8-amino-7-oxononanoate (SAM route)
Step 1 of 1: adenosylmethionine--8-amino-7-oxononanoate transaminase (EC 2.6.1.62). Genes: bioA (E3U44_07465, A0A4P7C0U7)
  (8S)-8-amino-7-oxononanoate + S-adenosyl-L-methionine = S-adenosyl-4-methylsulfanyl-2-oxobutanoate + (7R,8S)-7,8-diammoniononanoate [RHEA:16861]

Sub-pathway: biotin from 7,8-diaminononanoate
Step 1 of 2: dethiobiotin synthase (EC 6.3.3.3). Genes: bioD (E3U44_00470, A0A4P7C1Y2)
  (7R,8S)-7,8-diammoniononanoate + CO2 + ATP = (4R,5S)-dethiobiotin + ADP + phosphate + 3 H(+) [RHEA:15805]
Step 2 of 2: biotin synthase (EC 2.8.1.6). Genes: bioB (E3U44_00490, A0A4V1AVH4)
  (4R,5S)-dethiobiotin + (sulfur carrier)-SH + 2 reduced [2Fe-2S]-[ferredoxin] + 2 S-adenosyl-L-methionine = (sulfur carrier)-H + biotin + 2 5'-deoxyadenosine + 2 L-methionine + 2 oxidized [2Fe-2S]-[ferredoxin] [RHEA:22060]

Not placed at a step:
Member: malonyl-[acyl-carrier protein] O-methyltransferase (EC 2.1.1.197). Genes: bioC (E3U44_00475, A0A4P7BXH1)
  malonyl-[ACP] + S-adenosyl-L-methionine = malonyl-[ACP] methyl ester + S-adenosyl-L-homocysteine [RHEA:17105]
Member: 8-amino-7-oxononanoate synthase (EC 2.3.1.47). Genes: bioF (E3U44_00485, A0A4P7BVN0)
  6-carboxyhexanoyl-[ACP] + L-alanine + H(+) = (8S)-8-amino-7-oxononanoate + holo-[ACP] + CO2 [RHEA:42288]
Member: pimeloyl-[acyl-carrier protein] methyl ester esterase (EC 3.1.1.85). Genes: bioH (E3U44_00480, A0A4P7BTE6)
  6-carboxyhexanoyl-[ACP] methyl ester + H2O = 6-carboxyhexanoyl-[ACP] + methanol + H(+) [RHEA:42700]
